EMBL GEMs Aquimarina amphilecti DSM 25232: Transport, Inner Membrane
Organism: Aquimarina amphilecti DSM 25232
72 reactions and 27 genes.
The model file names no subsystems; reactions are grouped by the subsystem or pathway that their identifiers have in BiGG, VMH, KEGG or MetaCyc, so a group may be only a fragment of its pathway.

1. 2-Acyl-sn-glycero-3-phosphoglycerol (n-C14:0) transporter via facilitated diffusion (periplasm)
   2-Acyl-sn-glycero-3-phosphoglycerol (n-C14:0) [periplasm] → 2-Acyl-sn-glycero-3-phosphoglycerol (n-C14:0) [cytosol]

2. 2-Acyl-sn-glycero-3-phosphoglycerol (n-C14:1) transporter via facilitated diffusion (periplasm)
   2-Acyl-sn-glycero-3-phosphoglycerol (n-C14:1) [periplasm] → 2-Acyl-sn-glycero-3-phosphoglycerol (n-C14:1) [cytosol]

3. H+/Isovalerate symport (periplasm)
   H+ [periplasm] + 3-Methylbutanoic acid [periplasm] → H+ [cytosol] + 3-Methylbutanoic acid [cytosol]
   Genes: WP_091412638.1

4. Na+/Isovalerate symport (periplasm)
   Sodium [periplasm] + 3-Methylbutanoic acid [periplasm] → Sodium [cytosol] + 3-Methylbutanoic acid [cytosol]
   Genes: WP_091412638.1

5. 4 hydroxyphenylacetate transport in via proton symport periplasm
   H+ [periplasm] + 4-Hydroxyphenylacetate [periplasm] → H+ [cytosol] + 4-Hydroxyphenylacetate [cytosol]
   Genes: WP_091408926.1

6. Acetate reversible transport via proton symport (periplasm)
   Acetate [periplasm] + H+ [periplasm] ⇌ Acetate [cytosol] + H+ [cytosol]
   Genes: WP_091412638.1

7. Na+/Acetate symport (periplasm)
   Acetate [periplasm] + Sodium [periplasm] ⇌ Acetate [cytosol] + Sodium [cytosol]
   Genes: WP_091412638.1

8. D-alanyl-D-alanine (DalaDala) transport via ABC system (periplasm)
   ATP [cytosol] + H2O [cytosol] + D-Alanyl-D-alanine [periplasm] → ADP [cytosol] + D-Alanyl-D-alanine [cytosol] + H+ [cytosol] + Phosphate [cytosol]

9. L-aspartate transport in via proton symport (periplasm)
   L-Aspartate [periplasm] + H+ [periplasm] → L-Aspartate [cytosol] + H+ [cytosol]
   Genes: WP_091404728.1

10. Butyrate transport via proton symport, reversible (periplasm)
   Butyrate (n-C4:0) [periplasm] + H+ [periplasm] ⇌ Butyrate (n-C4:0) [cytosol] + H+ [cytosol]
   Genes: WP_091412638.1

11. Butyrate transport via sodium symport (periplasm)
   Butyrate (n-C4:0) [periplasm] + Sodium [periplasm] → Butyrate (n-C4:0) [cytosol] + Sodium [cytosol]
   Genes: WP_091412638.1

12. Cellobiose transport via PEPPyr PTS
   Phosphoenolpyruvate [cytosol] + Cellobiose [extracellular space] → Pyruvate [cytosol] + 6pgg c [cytosol]

13. Pyruvate reversible transport via proton symport (periplasm)
   H+ [periplasm] + Pyruvate [periplasm] ⇌ H+ [cytosol] + Pyruvate [cytosol]
   Genes: WP_091412638.1

14. CO2 transporter via diffusion (periplasm)
   CO2 [periplasm] ⇌ CO2 [cytosol]
   Genes: none (spontaneous)

15. D-arabinose transport via proton antiport (periplasm)
   H+ [periplasm] + D Arabinose [cytosol] → H+ [cytosol] + D Arabinose [periplasm]
   Genes: WP_091409687.1

16. Ethanol reversible transport via diffusion (periplasm)
   Ethanol [periplasm] ⇌ Ethanol [cytosol]
   Genes: none (spontaneous)

17. Fatty-acid--CoA ligase (isobutanoate transport via vectoral Co-A coupling)
   ATP [cytosol] + CoA [cytosol] + H+ [periplasm] + Isobutyrate [periplasm] → AMP [cytosol] + H+ [cytosol] + Diphosphate [cytosol] + Isobutyryl-CoA [cytosol]

18. Iron (II) transport via ABC system (GTP) (periplasm)
   GTP [cytosol] + H2O [cytosol] + Fe2+ [periplasm] → Fe2+ [cytosol] + GDP [cytosol] + H+ [cytosol] + Phosphate [cytosol]
   Genes: WP_091410052.1

19. Iron (III) transport via ABC system (GTP) (periplasm)
   GTP [cytosol] + H2O [cytosol] + Fe3+ [periplasm] → Fe3+ [cytosol] + GDP [cytosol] + H+ [cytosol] + Phosphate [cytosol]
   Genes: WP_091410052.1

20. Enterochelin transport (secretion)
   Enterochelin [cytosol] + H+ [periplasm] → H+ [cytosol] + Enterochelin [periplasm]
   Genes: WP_091411780.1

21. Sn-glycerol-3-phosphoethanolamine transport via ABC system (periplasm)
   ATP [cytosol] + H2O [cytosol] + Sn-Glycero-3-phosphoethanolamine [periplasm] → ADP [cytosol] + Sn-Glycero-3-phosphoethanolamine [cytosol] + H+ [cytosol] + Phosphate [cytosol]

22. Sn-glycerol-3-phosphoglycerol transport via ABC system (periplasm)
   ATP [cytosol] + H2O [cytosol] + Glycerophosphoglycerol [periplasm] → ADP [cytosol] + Glycerophosphoglycerol [cytosol] + H+ [cytosol] + Phosphate [cytosol]

23. D-galacturonate transport via proton symport, reversible (periplasm)
   D-Galacturonate [periplasm] + H+ [periplasm] ⇌ D-Galacturonate [cytosol] + H+ [cytosol]
   Genes: WP_091408910.1

24. D-gluconate transport via proton symport, reversible (periplasm)
   D-Gluconate [periplasm] + H+ [periplasm] ⇌ D-Gluconate [cytosol] + H+ [cytosol]
   Genes: WP_091404688.1

25. D-glucuronate transport via proton symport, reversible (periplasm)
   D-Glucuronate [periplasm] + H+ [periplasm] ⇌ D-Glucuronate [cytosol] + H+ [cytosol]
   Genes: WP_091408910.1

26. L-glutamate transport via proton symport, reversible (periplasm)
   L-Glutamate [periplasm] + H+ [periplasm] ⇌ L-Glutamate [cytosol] + H+ [cytosol]
   Genes: WP_091404728.1

27. Glycerol transport via channel (periplasm)
   Glycerol [cytosol] ⇌ Glycerol [periplasm]
   Genes: none (spontaneous)

28. Bicarbonate transport (Na/HCO3 cotransport periplasme)
   Sodium [periplasm] + Bicarbonate [periplasm] → Bicarbonate [cytosol] + Sodium [cytosol]
   Genes: WP_091406225.1 or WP_091407142.1

29. H2O transport via diffusion (periplasm)
   H2O [periplasm] ⇌ H2O [cytosol]
   Genes: WP_091406054.1 (can also be spontaneous)

30. Hydrogen transport diffusion (periplasm)
   H2 [periplasm] ⇌ H2 [cytosol]
   Genes: none (spontaneous)

31. Na+/myo-inositol symporter (periplasm)
   Myo-Inositol [periplasm] + Sodium [periplasm] → Myo-Inositol [cytosol] + Sodium [cytosol]
   Genes: WP_091404022.1

32. KDO(2)-lipid IV A transport via ABC system (periplasm)
   ATP [cytosol] + H2O [cytosol] + KDO(2)-lipid IV(A) [cytosol] → ADP [cytosol] + H+ [cytosol] + Phosphate [cytosol] + KDO(2)-lipid IV(A) [periplasm]
   Genes: WP_091408807.1 or WP_091411270.1

33. L-alanyl-L-glutamate transport in via proton symport (periplasm)
   L-alanine-L-glutamate [periplasm] + H+ [periplasm] → L-alanine-L-glutamate [cytosol] + H+ [cytosol]
   Genes: WP_091408085.1 or WP_091408087.1

34. L-lysine transport out via proton antiport (cytoplasm to periplasm)
   L-Lysine [cytosol] + H+ [periplasm] → H+ [cytosol] + L-Lysine [periplasm]
   Genes: WP_091408317.1

35. Maltohexaose transport via ABC system (periplasm)
   ATP [cytosol] + H2O [cytosol] + Maltohexaose [periplasm] → ADP [cytosol] + H+ [cytosol] + Maltohexaose [cytosol] + Phosphate [cytosol]

36. Melibiose transport in via symport (periplasm)
   H+ [periplasm] + Melibiose [periplasm] → H+ [cytosol] + Melibiose [cytosol]

37. Methanol reversible transport via diffusion (periplasm)
   Methanol [periplasm] ⇌ Methanol [cytosol]
   Genes: none (spontaneous)

38. Nitrate transport in via proton symport (periplasm)
   H+ [periplasm] + Nitrate [periplasm] → H+ [cytosol] + Nitrate [cytosol]

39. Phosphatidate transport via ABC system (n-C12:0, periplasm)
   ATP [cytosol] + H2O [cytosol] + 1,2-didodecanoyl-sn-glycerol 3-phosphate [cytosol] → ADP [cytosol] + H+ [cytosol] + Phosphate [cytosol] + 1,2-didodecanoyl-sn-glycerol 3-phosphate [periplasm]
   Genes: WP_091408807.1 or WP_091411270.1

40. Phosphatidate transport via ABC system (n-C14:0, periplasm)
   ATP [cytosol] + H2O [cytosol] + 1,2-ditetradecanoyl-sn-glycerol 3-phosphate [cytosol] → ADP [cytosol] + H+ [cytosol] + Phosphate [cytosol] + 1,2-ditetradecanoyl-sn-glycerol 3-phosphate [periplasm]
   Genes: WP_091408807.1 or WP_091411270.1

41. Phosphatidate transport via ABC system (n-C14:1, periplasm)
   ATP [cytosol] + H2O [cytosol] + 1,2-ditetradec-7-enoyl-sn-glycerol 3-phosphate [cytosol] → ADP [cytosol] + H+ [cytosol] + Phosphate [cytosol] + 1,2-ditetradec-7-enoyl-sn-glycerol 3-phosphate [periplasm]
   Genes: WP_091408807.1 or WP_091411270.1

42. Phosphatidate transport via ABC system (n-C16:0, periplasm)
   ATP [cytosol] + H2O [cytosol] + 1,2-dihexadecanoyl-sn-glycerol 3-phosphate [cytosol] → ADP [cytosol] + H+ [cytosol] + Phosphate [cytosol] + 1,2-dihexadecanoyl-sn-glycerol 3-phosphate [periplasm]
   Genes: WP_091408807.1 or WP_091411270.1

43. Phosphatidate transport via ABC system (n-C16:1, periplasm)
   ATP [cytosol] + H2O [cytosol] + 1,2-dihexadec-9-enoyl-sn-glycerol 3-phosphate [cytosol] → ADP [cytosol] + H+ [cytosol] + Phosphate [cytosol] + 1,2-dihexadec-9-enoyl-sn-glycerol 3-phosphate [periplasm]
   Genes: WP_091408807.1 or WP_091411270.1

44. Phosphatidate transport via ABC system (n-C18:0, periplasm)
   ATP [cytosol] + H2O [cytosol] + 1,2-dioctadecanoyl-sn-glycerol 3-phosphate [cytosol] → ADP [cytosol] + H+ [cytosol] + Phosphate [cytosol] + 1,2-dioctadecanoyl-sn-glycerol 3-phosphate [periplasm]
   Genes: WP_091408807.1 or WP_091411270.1

45. Phosphatidate transport via ABC system (n-C18:1, periplasm)
   ATP [cytosol] + H2O [cytosol] + 1,2-dioctadec-11-enoyl-sn-glycerol 3-phosphate [cytosol] → ADP [cytosol] + H+ [cytosol] + Phosphate [cytosol] + 1,2-dioctadec-11-enoyl-sn-glycerol 3-phosphate [periplasm]
   Genes: WP_091408807.1 or WP_091411270.1

46. Phenylacetic acid transport via sodium symport MSF
   Sodium [periplasm] + Phenylacetic acid [periplasm] ⇌ Sodium [cytosol] + Phenylacetic acid [cytosol]

47. Phosphatidylethanolamine transport via ABC system (n-C12:0, periplasm)
   ATP [cytosol] + H2O [cytosol] + Phosphatidylethanolamine (didodecanoyl, n-C12:0) [cytosol] → ADP [cytosol] + H+ [cytosol] + Phosphate [cytosol] + Phosphatidylethanolamine (didodecanoyl, n-C12:0) [periplasm]
   Genes: WP_091408807.1 or WP_091411270.1 or WP_091412075.1

48. Phosphatidylethanolamine transport via ABC system (n-C14:0, periplasm)
   ATP [cytosol] + H2O [cytosol] + Phosphatidylethanolamine (ditetradecanoyl, n-C14:0) [cytosol] → ADP [cytosol] + H+ [cytosol] + Phosphate [cytosol] + Phosphatidylethanolamine (ditetradecanoyl, n-C14:0) [periplasm]
   Genes: WP_091408807.1 or WP_091411270.1

49. Phosphatidylethanolamine transport via ABC system (n-C14:1, periplasm)
   ATP [cytosol] + H2O [cytosol] + Phosphatidylethanolamine (ditetradec-7-enoyl, n-C14:1) [cytosol] → ADP [cytosol] + H+ [cytosol] + Phosphate [cytosol] + Phosphatidylethanolamine (ditetradec-7-enoyl, n-C14:1) [periplasm]
   Genes: WP_091408807.1 or WP_091411270.1

50. Phosphatidylethanolamine transport via ABC system (n-C16:0, periplasm)
   ATP [cytosol] + H2O [cytosol] + Phosphatidylethanolamine (dihexadecanoyl, n-C16:0) [cytosol] → ADP [cytosol] + H+ [cytosol] + Phosphate [cytosol] + Phosphatidylethanolamine (dihexadecanoyl, n-C16:0) [periplasm]
   Genes: WP_091408807.1 or WP_091411270.1 or WP_091412075.1

51. Phosphatidylethanolamine transport via ABC system (n-C16:1, periplasm)
   ATP [cytosol] + H2O [cytosol] + Phosphatidylethanolamine (dihexadec-9enoyl, n-C16:1) [cytosol] → ADP [cytosol] + H+ [cytosol] + Phosphate [cytosol] + Phosphatidylethanolamine (dihexadec-9enoyl, n-C16:1) [periplasm]
   Genes: WP_091408807.1 or WP_091411270.1 or WP_091412075.1

52. Phosphatidylethanolamine transport via ABC system (n-C18:0, periplasm)
   ATP [cytosol] + H2O [cytosol] + Phosphatidylethanolamine (dioctadecanoyl, n-C18:0) [cytosol] → ADP [cytosol] + H+ [cytosol] + Phosphate [cytosol] + Phosphatidylethanolamine (dioctadecanoyl, n-C18:0) [periplasm]
   Genes: WP_091408807.1 or WP_091411270.1 or WP_091412075.1

53. Phosphatidylethanolamine transport via ABC system (n-C18:1, periplasm)
   ATP [cytosol] + H2O [cytosol] + Phosphatidylethanolamine (dioctadec-11-enoyl, n-C18:1) [cytosol] → ADP [cytosol] + H+ [cytosol] + Phosphate [cytosol] + Phosphatidylethanolamine (dioctadec-11-enoyl, n-C18:1) [periplasm]
   Genes: WP_091408807.1 or WP_091411270.1 or WP_091412075.1

54. Phosphatidylglycerol transport via ABC system (n-C12:0, periplasm)
   ATP [cytosol] + H2O [cytosol] + Phosphatidylglycerol (didodecanoyl, n-C12:0) [cytosol] → ADP [cytosol] + H+ [cytosol] + Phosphate [cytosol] + Phosphatidylglycerol (didodecanoyl, n-C12:0) [periplasm]
   Genes: WP_091408807.1 or WP_091411270.1

55. Phosphatidylglycerol transport via ABC system (n-C14:0, periplasm)
   ATP [cytosol] + H2O [cytosol] + Phosphatidylglycerol (ditetradecanoyl, n-C14:0) [cytosol] → ADP [cytosol] + H+ [cytosol] + Phosphate [cytosol] + Phosphatidylglycerol (ditetradecanoyl, n-C14:0) [periplasm]
   Genes: WP_091408807.1 or WP_091411270.1

56. Phosphatidylglycerol transport via ABC system (n-C14:1, periplasm)
   ATP [cytosol] + H2O [cytosol] + Phosphatidylglycerol (ditetradec-7-enoyl, n-C14:1) [cytosol] → ADP [cytosol] + H+ [cytosol] + Phosphate [cytosol] + Phosphatidylglycerol (ditetradec-7-enoyl, n-C14:1) [periplasm]
   Genes: WP_091408807.1 or WP_091411270.1

57. Phosphatidylglycerol transport via ABC system (n-C16:0, periplasm)
   ATP [cytosol] + H2O [cytosol] + Phosphatidylglycerol (dihexadecanoyl, n-C16:0) [cytosol] → ADP [cytosol] + H+ [cytosol] + Phosphate [cytosol] + Phosphatidylglycerol (dihexadecanoyl, n-C16:0) [periplasm]
   Genes: WP_091408807.1 or WP_091411270.1

58. Phosphatidylglycerol transport via ABC system (n-C16:1, periplasm)
   ATP [cytosol] + H2O [cytosol] + Phosphatidylglycerol (dihexadec-9-enoyl, n-C16:1) [cytosol] → ADP [cytosol] + H+ [cytosol] + Phosphate [cytosol] + Phosphatidylglycerol (dihexadec-9-enoyl, n-C16:1) [periplasm]
   Genes: WP_091408807.1 or WP_091411270.1

59. Phosphatidylglycerol transport via ABC system (n-C18:0, periplasm)
   ATP [cytosol] + H2O [cytosol] + Phosphatidylglycerol (dioctadecanoyl, n-C18:0) [cytosol] → ADP [cytosol] + H+ [cytosol] + Phosphate [cytosol] + Phosphatidylglycerol (dioctadecanoyl, n-C18:0) [periplasm]
   Genes: WP_091408807.1 or WP_091411270.1

60. Phosphatidylglycerol transport via ABC system (n-C18:1, periplasm)
   ATP [cytosol] + H2O [cytosol] + Phosphatidylglycerol (dioctadec-11-enoyl, n-C18:1) [cytosol] → ADP [cytosol] + H+ [cytosol] + Phosphate [cytosol] + Phosphatidylglycerol (dioctadec-11-enoyl, n-C18:1) [periplasm]
   Genes: WP_091408807.1 or WP_091411270.1

61. Inorganic diphosphatase (one proton translocation) (periplasm), EC 3.6.1.1
   H2O [cytosol] + Diphosphate [cytosol] → 2 Phosphate [cytosol] + H+ [periplasm]
   Genes: WP_091407771.1

62. H+/Propionate symporter (periplasm)
   H+ [periplasm] + Propionate (n-C3:0) [periplasm] → H+ [cytosol] + Propionate (n-C3:0) [cytosol]
   Genes: WP_091412638.1

63. Na+/Propionate symporter (periplasm)
   Sodium [periplasm] + Propionate (n-C3:0) [periplasm] → Sodium [cytosol] + Propionate (n-C3:0) [cytosol]
   Genes: WP_091410027.1 or WP_091412638.1

64. L-Prolinylglycine (Pro-Gly) transport via ABC system (periplasm)
   ATP [cytosol] + H2O [cytosol] + L-Prolinylglycine [periplasm] → ADP [cytosol] + H+ [cytosol] + Phosphate [cytosol] + L-Prolinylglycine [cytosol]

65. Na+/Proline-L symporter (periplasm)
   Sodium [periplasm] + L-Proline [periplasm] → Sodium [cytosol] + L-Proline [cytosol]
   Genes: WP_091410027.1

66. Putrescine transport via ABC system (periplasm), EC 3.6.3.31
   ATP [cytosol] + H2O [cytosol] + Putrescine [periplasm] → ADP [cytosol] + H+ [cytosol] + Phosphate [cytosol] + Putrescine [cytosol]
   Genes: WP_091409717.1

67. Pyruvate transport via sodium symport
   Sodium [periplasm] + Pyruvate [periplasm] → Sodium [cytosol] + Pyruvate [cytosol]
   Genes: WP_091412638.1

68. Salmochelin S4 transport via ABC system periplasm
   ATP [cytosol] + H2O [cytosol] + Salmochelin-S4 [cytosol] → ADP [cytosol] + H+ [cytosol] + Phosphate [cytosol] + Salmochelin-S4 [periplasm]
   Genes: WP_091411497.1

69. Salmochelin SX facilitated transport periplasm
   Salmochelin-SX [periplasm] ⇌ Salmochelin-SX [cytosol]

70. L-valine reversible transport via proton symport (periplasm)
   H+ [periplasm] + L-Valine [periplasm] ⇌ H+ [cytosol] + L-Valine [cytosol]

71. Indole transport via proton symport, irreversible (periplasm)
   H+ [cytosol] + Indole [cytosol] → H+ [periplasm] + Indole [periplasm]
   Genes: WP_091409868.1 or (WP_091408109.1 and WP_091409871.1) or (WP_091408109.1 and WP_091408111.1 and WP_091409168.1) or (WP_091408109.1 and WP_091409168.1 and WP_091409871.1)

72. Indole transport via proton symport, reversible (periplasm)
   H+ [periplasm] + Indole [periplasm] ⇌ H+ [cytosol] + Indole [cytosol]

Genes: WP_091412638.1, WP_091408926.1, WP_091404728.1, WP_091409687.1, WP_091410052.1, WP_091411780.1, WP_091408910.1, WP_091404688.1, WP_091406225.1, WP_091407142.1, WP_091406054.1, WP_091409868.1, WP_091408109.1, WP_091409871.1, WP_091408111.1, WP_091409168.1, WP_091404022.1, WP_091408807.1, WP_091411270.1, WP_091408085.1, WP_091408087.1, WP_091408317.1, WP_091412075.1, WP_091407771.1, WP_091410027.1, WP_091409717.1, WP_091411497.1